Exopolysaccharide biosynthesis - Tepiditoga spiralis
KEGG pathway ocy00543
Organism: Tepiditoga spiralis (Prokaryotes > Bacteria > Thermotogota > Tepiditoga)
Genes are placed on KEGG's reference pathway by orthology. The organism may not use every step.
Class: Metabolism > Glycan biosynthesis and metabolism

Extracellular polysaccharides or exopolysaccharides (EPS) are diverse macromolecules synthesized by microorganisms and secreted into the surrounding environment. Major parts of biofilms for bacterial communities are formed by exopolysaccharides, such as colonic acid, alginate, Psl polysaccharide, poly-N-acetyl-glucosamine and vibrio polysaccharide. Other examples of EPSs include amylovoran and stewartan in plant-pathogenic bacteria, as well as industrially used xanthan.

Genes:
- OSSY52_06900: undecaprenyl-phosphate alpha-N-acetylglucosaminyl 1-phosphate transferase [K02851; EC 2.7.8.33, 2.7.8.35]
- OSSY52_20350: serine acetyltransferase [K00640; EC 2.3.1.30]
